CTP biosynthesis via de novo pathway in Spirochaeta africana DSM 8902

Class: Pyrimidine metabolism. Proteins placed by automatic annotation (unreviewed entries).

Sub-pathway: UDP from UMP (UMPK route)
Step 1 of 1: UMP kinase (EC 2.7.4.22). Genes: Spiaf_0654 (H9UGW1)
  UMP + ATP = UDP + ADP [RHEA:24400]

Sub-pathway: CTP from UDP
Step 2 of 2: CTP synthase (glutamine hydrolyzing) (EC 6.3.4.2). Genes: pyrG (Spiaf_2675, H9UMF8)
  UTP + L-glutamine + ATP + H2O = CTP + L-glutamate + ADP + phosphate + 2 H(+) [RHEA:26426]
  L-glutamine + H2O = L-glutamate + NH4(+) [RHEA:15889]
  UTP + NH4(+) + ATP = CTP + ADP + phosphate + 2 H(+) [RHEA:16597]
